Roseitalea-porphyridii (paromita98/RECONSTRUCTION-OF-GENOME-SCALE-METABOLIC-MODEL): glucosinolate biosynthesis from tyrosine
Organism: Roseitalea porphyridii
7 reactions and 2 genes.

1. L-Cysteine hydrogen-sulfide-lyase (deaminating; pyruvate-forming) (rxn00566_c0), EC 4.4.1.13, 4.4.1.6, 4.4.1.8
   H2O + L-Cysteine -> H+ + Pyruvate + NH3 + H2S  (cytosol)
   Genes: NZ_CP036532_1_393568_394593
   KEGG R00782; MetaNetX MNXR96994

2. L-Cystine L-Cysteine-lyase (deaminating) (rxn01735_c0), EC 4.4.1.13, 4.4.1.6, 4.4.1.8
   H2O + L-Cystine <-> Pyruvate + NH3 + Thiocysteine  (cytosol)
   Genes: NZ_CP036532_1_393568_394593
   KEGG R02408; MetaNetX MNXR96943

3. Cystathionine L-homocysteine-lyase (deaminating) (rxn00950_c0), EC 4.4.1.13, 4.4.1.6, 4.4.1.8
   H2O + Cystathionine -> Pyruvate + NH3 + Homocysteine  (cytosol)
   Genes: NZ_CP036532_1_2089901_2091067

4. Selenocystathionine L-homocysteine-lyase (deaminating) (rxn03379_c0), EC 4.4.1.13, 4.4.1.6, 4.4.1.8
   H2O + Selenocystathionine -> Pyruvate + NH3 + Selenohomocysteine  (cytosol)
   Genes: NZ_CP036532_1_2089901_2091067
   KEGG R04941; MetaNetX MNXR104316

5. S-Alkyl-L-cysteine alkylthiol-lyase (deaminating) (rxn06282_c0), EC 4.4.1.13, 4.4.1.6, 4.4.1.8
   H2O + H+ + S-Alkyl-L-cysteine -> Pyruvate + NH3 + Alkyl thiol  (cytosol)
   Genes: NZ_CP036532_1_2089901_2091067
   KEGG R02953; MetaNetX MNXR107849

6. RS-CH2-CH(NH3+)COO- thiol-lyase (deaminating) (rxn06404_c0), EC 4.4.1.13, 4.4.1.6, 4.4.1.8
   H2O + H+ + S-Aryl-L-cysteine -> Pyruvate + NH3 + RSH  (cytosol)
   Genes: NZ_CP036532_1_2089901_2091067
   KEGG R03528; MetaNetX MNXR108231

7. L-cystathionine L-homocysteine-lyase (deaminating; pyruvate-forming) (rxn15166_c0), EC 4.4.1.13, 4.4.1.6, 4.4.1.8
   H2O + (2R)-2-azaniumyl-4-{[(2R)-2-azaniumyl-2-carboxylatoethyl]sulfanyl}butanoate -> Pyruvate + NH3 + Homocysteine  (cytosol)
   Genes: NZ_CP036532_1_2089901_2091067

Genes: NZ_CP036532_1_393568_394593, NZ_CP036532_1_2089901_2091067